Organism: Apostasia shenzhenica. Proteins placed by automatic annotation (unreviewed entries).

Member: 24-methylenesterol C-methyltransferase (EC 2.1.1.143). Genes: Smt2-1 (AXF42_Ash018610, A0A2I0B1G6)
  24-methylidenelophenol + S-adenosyl-L-methionine = (Z)-24-ethylidenelophenol + S-adenosyl-L-homocysteine + H(+) [RHEA:21044]
Other members. Genes: Smt1-1 (AXF42_Ash009089, A0A2I0ADI3)

Pathway: sterol biosynthesis (steroid biosynthesis) in Apostasia shenzhenica.
